L-serine biosynthesis in Kribbella flavida DSM 17836

Class: Amino-acid biosynthesis. Proteins placed by automatic annotation (unreviewed entries).

Sub-pathway: L-serine from 3-phospho-D-glycerate
Step 1 of 3: phosphoglycerate dehydrogenase (EC 1.1.1.95); 2-oxoglutarate reductase (EC 1.1.1.399). Genes: Kfla_4884 (D2Q0V0)
  (2R)-3-phosphoglycerate + NAD(+) = 3-phosphooxypyruvate + NADH + H(+) [RHEA:12641]
  (R)-2-hydroxyglutarate + NAD(+) = 2-oxoglutarate + NADH + H(+) [RHEA:49612]
Step 2 of 3: phosphoserine transaminase (EC 2.6.1.52). Genes: Kfla_5896 (D2PRI2)
  O-phospho-L-serine + 2-oxoglutarate = 3-phosphooxypyruvate + L-glutamate [RHEA:14329]
  4-(phosphooxy)-L-threonine + 2-oxoglutarate = (R)-3-hydroxy-2-oxo-4-phosphooxybutanoate + L-glutamate [RHEA:16573]
Step 3 of 3: phosphoserine phosphatase (EC 3.1.3.3). Genes: Kfla_3704 (D2PNU1)
  O-phospho-L-serine + H2O = L-serine + phosphate [RHEA:21208]
  O-phospho-D-serine + H2O = D-serine + phosphate [RHEA:24873]
